TRNA-queuosine biosynthesis in Staphylococcus epidermidis RP62A

Class: tRNA modification. Proteins placed by automatic annotation (unreviewed entries).

Member: epoxyqueuosine reductase (EC 1.17.99.6). Genes: queH (SERP2147, Q5HL40), queG (SERP1392, Q5HN80)
  epoxyqueuosine(34) in tRNA + AH2 = queuosine(34) in tRNA + A + H2O [RHEA:32159]
